Organism: Geodermatophilus poikilotrophus. Proteins placed by automatic annotation (unreviewed entries).

Sub-pathway: isopentenyl diphosphate from 1-deoxy-D-xylulose 5-phosphate
Step 1 of 6: 1-deoxy-D-xylulose-5-phosphate reductoisomerase (EC 1.1.1.267). Genes: dxr (SAMN04488546_3202, A0A1I0G504)
  2-C-methyl-D-erythritol 4-phosphate + NADP(+) = 1-deoxy-D-xylulose 5-phosphate + NADPH + H(+) [RHEA:13717]
Step 2 of 6: 2-C-methyl-D-erythritol 4-phosphate cytidylyltransferase (EC 2.7.7.60). Genes: ispD (SAMN04488546_2617, A0A1I0EVP4)
  2-C-methyl-D-erythritol 4-phosphate + CTP + H(+) = 4-CDP-2-C-methyl-D-erythritol + diphosphate [RHEA:13429]
Step 3 of 6: 4-(cytidine 5'-diphospho)-2-C-methyl-D-erythritol kinase (EC 2.7.1.148). Genes: ispE (SAMN04488546_2449, A0A1I0EKZ2)
  4-CDP-2-C-methyl-D-erythritol + ATP = 4-CDP-2-C-methyl-D-erythritol 2-phosphate + ADP + H(+) [RHEA:18437]
Step 4 of 6: 2-C-methyl-D-erythritol 2,4-cyclodiphosphate synthase (EC 4.6.1.12). Genes: ispF (SAMN04488546_2616, A0A1I0EWA4)
  4-CDP-2-C-methyl-D-erythritol 2-phosphate = 2-C-methyl-D-erythritol 2,4-cyclic diphosphate + CMP [RHEA:23864]
Step 5 of 6: (E)-4-hydroxy-3-methylbut-2-enyl-diphosphate synthase (flavodoxin) (EC 1.17.7.3). Genes: ispG (SAMN04488546_3204, A0A1I0G7G4)
  (2E)-4-hydroxy-3-methylbut-2-enyl diphosphate + oxidized [flavodoxin] + H2O + 2 H(+) = 2-C-methyl-D-erythritol 2,4-cyclic diphosphate + reduced [flavodoxin] [RHEA:43604]
Step 6 of 6: 4-hydroxy-3-methylbut-2-enyl diphosphate reductase (EC 1.17.7.4). Genes: ispH (SAMN04488546_4415, A0A1I0IH26)
  isopentenyl diphosphate + 2 oxidized [2Fe-2S]-[ferredoxin] + H2O = (2E)-4-hydroxy-3-methylbut-2-enyl diphosphate + 2 reduced [2Fe-2S]-[ferredoxin] + 2 H(+) [RHEA:24488]
  dimethylallyl diphosphate + 2 oxidized [2Fe-2S]-[ferredoxin] + H2O = (2E)-4-hydroxy-3-methylbut-2-enyl diphosphate + 2 reduced [2Fe-2S]-[ferredoxin] + 2 H(+) [RHEA:24825]

Pathway: isopentenyl diphosphate biosynthesis via DXP pathway (isoprenoid biosynthesis) in Geodermatophilus poikilotrophus.
